Pyruvate fermentation to lactate in Notothenia coriiceps

Class: Fermentation. Proteins placed by automatic annotation (unreviewed entries).

Sub-pathway: (S)-lactate from pyruvate
Step 1 of 1: L-lactate dehydrogenase (EC 1.1.1.27). Genes: ldha (A0A6I9NDM0), ldhba (A0A6I9PA72), LOC104964144 (A0A6I9PSM7)
  (S)-lactate + NAD(+) = pyruvate + NADH + H(+) [RHEA:23444]
